# Protein homeostasis > protein quality control > plastidial Hsp70 chaperone system > co-chaperone (Hsp40)

Organism: Malus domestica
Source: MapMan bin assignment (PLAZA 5.0)

Genes assigned to this bin (4):
MD17G1213500, MD17G1202800, MD09G1219300, MD14G1238500

Identifier: 19.1.4.2
Parent bin: Protein homeostasis > protein quality control > plastidial Hsp70 chaperone system
